484073 targets (part 1 of 2)
Arabidopsis lyrata, PlantRegMap

Method: promoter scan with the factor's binding motif, no further support

Genes with the motif in their promoter (7364):
311236, 311263, 311286, 311290, 311313, 311317, 311321, 311334, 311398, 311427, 311431, 311453, 311471, 311587, 311603, 311624, 311675, 311694, 311756, 311762, 311783, 311923, 311954, 311961, 311997,
312011, 312165, 312180, 312231, 312293, 312524, 312525, 312599, 312603, 312606, 312653, 312664, 312706, 312743, 312759, 312784, 312791, 312861, 312884, 312925, 312926, 312981, 313033, 313049, 313074,
313117, 313119, 313228, 313246, 313341, 313416, 313471, 313509, 313633, 313639, 313679, 313733, 313743, 313748, 313754, 313855, 313939, 313950, 313960, 313993, 313994, 314107, 314240, 314242, 314259,
314261, 314297, 314359, 314421, 314496, 314555, 314636, 314675, 314676, 314680, 314706, 314765, 314795, 314809, 314839, 314878, 314911, 314946, 314948, 314969, 314992, 315042, 315074, 315131, 315184,
315295, 315311, 315325, 315326, 315392, 315425, 315436, 315468, 315476, 315582, 315586, 315605, 315689, 315701, 315717, 315776, 315791, 315794, 315868, 315930, 315935, 315955, 316005, 316069, 316070,
316194, 316241, 316417, 316423, 316514, 316515, 316534, 316562, 316625, 316646, 316675, 316771, 316941, 317081, 317116, 317222, 317260, 317287, 317356, 317405, 317410, 317462, 317476, 317484, 317559,
317662, 317721, 317764, 317768, 317933, 318028, 318143, 318190, 318393, 318430, 318457, 318465, 318490, 318525, 318548, 318572, 318635, 318671, 318695, 318716, 318756, 318837, 318977, 318984, 319134,
319167, 319187, 319217, 319240, 319272, 319311, 319343, 319360, 319369, 319460, 319461, 319536, 319541, 319544, 319569, 319616, 319762, 319764, 319811, 319832, 319889, 320017, 320022, 320045, 320059,
320149, 320178, 320206, 320208, 320235, 320242, 320270, 320279, 320281, 320374, 320377, 320379, 320430, 320449, 320487, 320488, 320535, 320539, 320646, 320665, 320670, 320708, 320712, 320761, 320885,
320901, 320921, 320991, 321026, 321144, 321237, 321348, 321364, 321394, 321462, 321465, 321472, 321490, 321523, 321588, 321600, 321719, 321777, 321778, 321803, 321881, 321902, 321906, 322057, 322062,
322085, 322132, 322142, 322199, 322281, 322367, 322437, 322445, 322461, 322489, 322516, 322531, 322553, 322576, 322631, 322661, 322664, 322709, 322757, 323008, 323027, 323035, 323059, 323092, 323127,
323132, 323187, 323305, 323329, 323370, 323420, 323502, 323582, 323586, 323700, 323719, 323720, 323737, 323774, 323821, 323836, 323966, 324008, 324018, 324031, 324140, 324194, 324226, 324227, 324229,
324277, 324343, 324401, 324413, 324460, 324483, 324496, 324546, 324562, 324617, 324763, 324764, 324777, 324798, 324861, 325069, 325121, 325169, 325170, 325171, 325175, 325180, 325294, 325322, 325332,
325399, 325405, 325507, 325518, 325615, 325643, 325645, 325650, 325665, 325778, 325922, 325951, 325956, 325967, 326030, 326056, 326057, 326063, 326109, 326139, 326211, 326229, 326242, 326244, 326319,
326421, 326514, 326528, 326529, 326708, 326713, 326806, 326968, 326972, 326985, 327005, 327035, 327036, 327073, 327088, 327097, 327146, 327181, 327182, 327206, 327211, 327396, 327414, 327448, 327516,
327563, 327611, 327634, 327641, 327649, 327672, 327681, 327738, 327739, 327754, 327784, 327803, 327813, 327853, 327857, 327879, 327981, 328029, 328030, 328051, 328082, 328285, 328326, 328336, 328350,
328440, 328472, 328525, 328551, 328572, 328615, 328649, 328660, 328661, 328819, 328837, 328861, 328945, 328949, 329048, 329065, 329070, 329112, 329150, 329280, 329351, 329405, 329411, 329436, 329467,
329472, 329490, 329501, 329610, 329612, 329616, 329668, 329677, 329722, 329840, 330033, 330049, 330295, 330375, 330382, 330428, 330484, 330513, 330612, 330664, 330667, 330673, 330675, 330742, 330849,
330893, 330900, 331059, 331076, 331145, 331168, 331179, 331182, 331222, 331225, 331341, 331419, 331445, 331488, 331490, 331617, 331651, 331653, 331707, 331749, 331754, 331796, 331870, 331872, 331944,
331950, 332020, 332063, 332092, 332107, 332111, 332244, 332577, 332593, 332599, 332733, 332756, 332862, 332873, 332918, 332994, 333008, 333017, 333020, 333028, 333040, 333044, 333046, 333087, 333104,
333107, 333124, 333229, 333262, 333309, 333364, 333379, 333380, 333399, 333410, 333411, 333455, 333554, 333558, 333566, 333726, 333922, 333932, 334016, 334057, 334090, 334098, 334119, 334132, 334161,
334176, 334363, 334438, 334443, 334448, 334500, 334514, 334563, 334569, 334612, 334627, 334742, 334813, 334870, 334901, 335029, 335142, 335256, 335313, 335341, 335411, 335432, 335492, 335550, 335696,
335722, 335759, 336003, 336019, 336171, 336202, 336216, 336227, 336237, 336421, 336488, 336548, 336556, 336733, 336753, 336782, 336806, 336905, 336915, 336931, 336977, 336986, 337048, 337067, 337083,
337121, 337151, 337272, 337330, 337406, 337408, 337444, 337477, 337546, 337633, 337636, 337680, 337713, 337751, 337771, 337810, 337811, 337888, 337911, 337923, 337930, 337990, 338058, 338119, 338150,
338250, 338322, 338390, 338501, 338526, 338589, 338628, 338769, 338902, 338905, 338919, 338947, 338960, 338977, 339024, 339039, 339129, 339154, 339169, 339268, 339295, 339407, 339408, 339433, 339481,
339541, 339543, 339613, 339633, 339748, 339769, 339915, 339988, 340195, 340237, 340386, 340394, 340395, 340491, 340509, 340560, 340623, 340677, 340683, 340742, 340760, 340770, 340899, 340916, 340963,
341139, 341221, 341316, 341389, 341444, 341449, 341506, 341612, 341711, 341749, 341872, 341904, 341965, 342053, 342120, 342166, 342182, 342282, 342312, 342350, 342480, 342622, 342637, 342684, 342698,
342703, 342808, 342829, 342930, 343072, 343233, 343376, 343397, 343509, 343537, 343566, 343568, 343571, 343604, 343751, 343760, 343817, 343859, 343889, 343891, 343937, 343965, 344002, 344026, 344029,
344050, 344051, 344088, 344110, 344116, 344197, 344248, 344273, 344288, 344292, 344930, 344992, 344996, 345096, 345321, 345476, 345479, 345502, 345506, 345509, 345526, 345529, 345604, 345605, 345606,
345622, 345628, 345659, 345668, 345677, 345706, 345747, 345788, 345928, 346008, 346015, 346083, 346172, 346222, 346227, 346283, 346360, 346476, 346483, 346509, 346572, 346618, 346626, 346658, 346720,
346725, 346730, 346891, 346926, 346948, 346954, 346989, 346994, 347050, 347129, 347167, 347201, 347221, 347303, 347378, 347406, 347510, 347545, 347581, 347584, 347836, 347894, 347932, 347939, 348107,
348183, 348185, 348254, 348285, 348307, 348323, 348388, 348439, 348453, 348672, 348782, 348825, 349113, 349225, 349229, 349389, 349401, 349470, 349486, 349526, 349548, 349596, 349604, 349656, 349820,
349841, 349983, 350029, 350042, 350051, 350148, 350216, 350217, 350231, 350338, 350449, 350516, 350644, 350885, 350903, 350906, 350938, 351018, 351368, 351372, 351375, 351421, 351499, 351629, 351666,
351860, 351886, 352023, 352054, 352131, 352148, 352151, 352166, 352174, 352197, 352229, 352254, 352273, 352427, 352538, 352825, 352841, 352843, 352944, 353021, 353194, 353240, 353391, 353479, 353533,
353547, 353556, 353559, 353606, 353664, 353746, 353787, 353788, 354000, 354208, 354358, 354376, 354558, 354568, 354569, 354574, 354580, 354611, 354710, 354749, 354767, 354975, 354999, 355042, 355089,
355122, 355185, 355245, 355259, 355279, 355323, 355413, 355465, 355506, 355547, 355638, 355656, 355832, 355897, 355983, 355990, 356106, 356132, 356159, 356160, 356181, 356210, 356363, 356411, 356449,
356466, 356474, 356475, 356517, 356649, 356659, 356670, 356702, 356828, 356853, 357183, 357226, 357353, 357440, 357447, 357481, 357563, 357577, 357682, 357730, 357761, 357817, 357882, 357916, 358079,
358193, 358205, 358300, 358320, 358332, 358424, 358451, 358465, 358506, 358545, 358553, 358717, 358793, 358841, 359003, 359012, 359025, 359027, 359097, 359114, 359144, 359227, 359284, 359372, 359435,
359476, 359535, 359541, 359594, 359596, 359609, 359610, 359639, 359650, 359729, 359757, 359762, 359775, 359798, 470059, 470065, 470069, 470074, 470075, 470078, 470101, 470119, 470140, 470145, 470154,
470171, 470218, 470223, 470229, 470231, 470233, 470234, 470251, 470259, 470261, 470283, 470295, 470299, 470311, 470313, 470314, 470318, 470323, 470330, 470335, 470341, 470349, 470350, 470351, 470363,
470364, 470376, 470377, 470386, 470387, 470389, 470401, 470409, 470412, 470414, 470424, 470436, 470444, 470453, 470455, 470456, 470457, 470463, 470465, 470467, 470470, 470488, 470491, 470500, 470503,
470505, 470513, 470535, 470539, 470551, 470555, 470564, 470566, 470571, 470587, 470588, 470595, 470596, 470597, 470598, 470604, 470610, 470636, 470656, 470660, 470689, 470695, 470724, 470742, 470743,
470784, 470804, 470821, 470852, 470876, 470881, 470882, 470915, 470918, 470924, 470937, 470941, 470987, 470991, 470998, 471002, 471013, 471019, 471021, 471042, 471047, 471048, 471053, 471080, 471096,
471101, 471112, 471117, 471118, 471128, 471130, 471134, 471142, 471145, 471147, 471148, 471154, 471159, 471163, 471164, 471184, 471186, 471187, 471195, 471202, 471219, 471223, 471225, 471236, 471247,
471250, 471257, 471258, 471266, 471271, 471276, 471284, 471290, 471298, 471303, 471306, 471336, 471347, 471358, 471361, 471367, 471382, 471390, 471395, 471404, 471432, 471437, 471458, 471461, 471464,
471477, 471484, 471490, 471495, 471497, 471515, 471522, 471533, 471538, 471582, 471592, 471612, 471620, 471625, 471659, 471660, 471661, 471669, 471677, 471680, 471685, 471691, 471706, 471708, 471734,
471743, 471750, 471753, 471756, 471760, 471767, 471789, 471804, 471821, 471828, 471848, 471862, 471863, 471877, 471893, 471923, 471927, 471931, 471933, 471948, 471954, 471958, 471961, 471972, 471977,
471986, 471996, 472010, 472012, 472042, 472044, 472070, 472077, 472085, 472100, 472101, 472103, 472112, 472116, 472118, 472123, 472129, 472130, 472131, 472135, 472154, 472158, 472169, 472174, 472188,
472189, 472192, 472193, 472194, 472214, 472225, 472226, 472233, 472236, 472254, 472257, 472262, 472263, 472269, 472278, 472290, 472310, 472315, 472316, 472326, 472331, 472333, 472335, 472346, 472357,
472363, 472375, 472378, 472424, 472427, 472428, 472431, 472436, 472449, 472458, 472467, 472476, 472480, 472490, 472501, 472502, 472503, 472519, 472537, 472550, 472552, 472559, 472567, 472569, 472580,
472587, 472589, 472598, 472612, 472613, 472663, 472672, 472677, 472680, 472688, 472691, 472692, 472704, 472707, 472710, 472716, 472735, 472745, 472749, 472750, 472752, 472755, 472779, 472790, 472791,
472797, 472799, 472824, 472827, 472828, 472892, 472901, 472902, 472914, 472916, 472924, 472929, 472931, 472943, 472963, 472972, 472987, 472988, 472995, 473020, 473023, 473029, 473035, 473050, 473059,
473060, 473062, 473063, 473065, 473078, 473098, 473107, 473113, 473140, 473144, 473146, 473178, 473182, 473195, 473199, 473207, 473214, 473236, 473241, 473251, 473256, 473263, 473286, 473304, 473306,
473326, 473328, 473343, 473344, 473368, 473372, 473382, 473386, 473387, 473391, 473393, 473401, 473414, 473420, 473426, 473442, 473458, 473465, 473468, 473492, 473518, 473526, 473532, 473550, 473553,
473564, 473571, 473585, 473586, 473588, 473589, 473593, 473609, 473612, 473615, 473619, 473620, 473645, 473646, 473657, 473661, 473681, 473682, 473694, 473698, 473732, 473738, 473770, 473790, 473799,
473805, 473807, 473830, 473834, 473842, 473845, 473846, 473856, 473858, 473860, 473862, 473866, 473869, 473870, 473874, 473876, 473883, 473884, 473896, 473897, 473910, 473912, 473927, 473932, 473945,
473949, 473968, 473970, 473974, 473985, 473989, 473996, 474002, 474020, 474021, 474025, 474045, 474058, 474060, 474065, 474066, 474074, 474075, 474088, 474094, 474099, 474119, 474121, 474123, 474126,
474131, 474138, 474144, 474162, 474164, 474178, 474192, 474193, 474196, 474200, 474209, 474213, 474221, 474224, 474227, 474234, 474240, 474250, 474259, 474265, 474268, 474272, 474279, 474287, 474290,
474313, 474323, 474334, 474346, 474348, 474353, 474364, 474368, 474400, 474403, 474409, 474413, 474415, 474420, 474440, 474446, 474463, 474473, 474478, 474528, 474538, 474543, 474551, 474562, 474563,
474567, 474571, 474585, 474587, 474597, 474606, 474613, 474628, 474659, 474661, 474663, 474675, 474687, 474695, 474701, 474702, 474719, 474763, 474772, 474773, 474778, 474781, 474782, 474787, 474789,
474837, 474839, 474855, 474886, 474915, 474940, 474956, 474957, 474967, 474968, 474973, 474975, 474990, 474991, 474995, 474997, 475001, 475010, 475021, 475030, 475037, 475048, 475059, 475065, 475074,
475092, 475095, 475098, 475101, 475105, 475111, 475126, 475134, 475144, 475148, 475152, 475155, 475185, 475187, 475192, 475202, 475208, 475240, 475254, 475258, 475262, 475269, 475281, 475283, 475298,
475309, 475310, 475338, 475379, 475391, 475392, 475412, 475419, 475425, 475432, 475472, 475473, 475487, 475503, 475506, 475521, 475526, 475527, 475532, 475538, 475586, 475589, 475629, 475635, 475653,
475657, 475678, 475686, 475700, 475704, 475717, 475723, 475731, 475737, 475746, 475766, 475769, 475782, 475797, 475800, 475801, 475817, 475826, 475845, 475854, 475855, 475859, 475877, 475882, 475883,
475902, 475905, 475908, 475937, 475940, 475944, 475950, 475964, 475966, 475977, 475982, 475990, 475997, 476004, 476009, 476019, 476027, 476028, 476030, 476032, 476038, 476043, 476049, 476056, 476060,
476070, 476072, 476090, 476096, 476102, 476107, 476109, 476127, 476130, 476134, 476141, 476148, 476152, 476162, 476163, 476172, 476184, 476194, 476195, 476207, 476226, 476235, 476240, 476241, 476245,
476255, 476265, 476269, 476280, 476307, 476315, 476326, 476353, 476363, 476385, 476390, 476393, 476413, 476418, 476486, 476490, 476492, 476507, 476510, 476511, 476515, 476536, 476539, 476549, 476551,
476564, 476582, 476585, 476586, 476606, 476609, 476614, 476620, 476622, 476635, 476637, 476644, 476647, 476652, 476667, 476682, 476698, 476701, 476705, 476721, 476725, 476752, 476757, 476765, 476779,
476787, 476789, 476796, 476803, 476813, 476818, 476823, 476825, 476826, 476839, 476840, 476853, 476863, 476896, 476898, 476899, 476904, 476916, 476926, 476935, 476947, 476949, 476958, 476959, 476964,
476976, 476977, 476991, 476999, 477019, 477022, 477030, 477036, 477053, 477059, 477061, 477069, 477084, 477093, 477094, 477114, 477133, 477137, 477153, 477159, 477208, 477223, 477224, 477260, 477264,
477288, 477299, 477303, 477308, 477310, 477311, 477315, 477317, 477320, 477337, 477341, 477343, 477346, 477362, 477366, 477367, 477375, 477396, 477407, 477409, 477412, 477431, 477432, 477435, 477440,
477446, 477452, 477461, 477464, 477467, 477491, 477496, 477518, 477523, 477536, 477555, 477563, 477571, 477582, 477583, 477591, 477600, 477604, 477613, 477623, 477628, 477631, 477642, 477665, 477707,
477729, 477731, 477743, 477746, 477773, 477790, 477802, 477820, 477830, 477844, 477850, 477851, 477857, 477858, 477859, 477863, 477864, 477878, 477911, 477912, 477922, 477939, 477941, 477952, 477959,
477966, 477973, 477982, 477983, 477990, 477991, 477995, 478009, 478019, 478051, 478076, 478085, 478095, 478103, 478119, 478121, 478122, 478124, 478143, 478153, 478160, 478168, 478176, 478202, 478217,
478222, 478227, 478229, 478237, 478272, 478277, 478278, 478282, 478299, 478310, 478311, 478315, 478316, 478365, 478367, 478377, 478379, 478391, 478393, 478396, 478398, 478407, 478427, 478448, 478460,
478469, 478475, 478478, 478489, 478491, 478514, 478519, 478531, 478548, 478555, 478568, 478579, 478581, 478587, 478601, 478622, 478636, 478642, 478644, 478654, 478675, 478682, 478705, 478706, 478714,
478729, 478733, 478740, 478745, 478749, 478787, 478808, 478817, 478823, 478834, 478841, 478868, 478871, 478877, 478880, 478882, 478884, 478892, 478900, 478902, 478905, 478918, 478929, 478936, 478948,
478949, 478950, 478958, 478964, 478976, 478991, 479007, 479015, 479028, 479029, 479030, 479045, 479047, 479051, 479052, 479067, 479073, 479094, 479102, 479109, 479110, 479117, 479119, 479130, 479131,
479143, 479146, 479149, 479173, 479191, 479218, 479220, 479227, 479229, 479256, 479261, 479265, 479268, 479273, 479281, 479304, 479309, 479315, 479327, 479334, 479342, 479347, 479351, 479354, 479371,
479380, 479402, 479415, 479433, 479444, 479445, 479447, 479469, 479490, 479497, 479500, 479501, 479510, 479513, 479514, 479519, 479521, 479538, 479540, 479553, 479577, 479579, 479583, 479584, 479628,
479629, 479638, 479639, 479655, 479663, 479690, 479709, 479716, 479725, 479738, 479740, 479743, 479745, 479746, 479752, 479753, 479754, 479760, 479762, 479763, 479770, 479794, 479795, 479802, 479805,
479810, 479814, 479826, 479838, 479847, 479849, 479855, 479869, 479878, 479890, 479893, 479896, 479911, 479942, 479944, 479946, 479954, 479955, 479958, 479967, 479968, 479971, 479995, 480001, 480012,
480014, 480016, 480018, 480040, 480056, 480058, 480065, 480076, 480126, 480185, 480192, 480197, 480218, 480229, 480239, 480278, 480308, 480310, 480332, 480350, 480389, 480417, 480455, 480460, 480465,
480466, 480470, 480472, 480480, 480484, 480491, 480500, 480522, 480528, 480542, 480549, 480552, 480553, 480556, 480558, 480563, 480570, 480584, 480587, 480589, 480590, 480593, 480599, 480605, 480613,
480614, 480624, 480628, 480631, 480662, 480665, 480667, 480678, 480680, 480691, 480692, 480697, 480698, 480699, 480711, 480715, 480727, 480728, 480740, 480743, 480776, 480784, 480792, 480795, 480812,
480822, 480825, 480827, 480841, 480844, 480858, 480862, 480870, 480881, 480882, 480895, 480900, 480911, 480913, 480920, 480926, 480951, 480954, 480957, 480961, 480969, 480978, 480982, 481003, 481007,
481012, 481016, 481023, 481031, 481045, 481052, 481060, 481062, 481068, 481074, 481080, 481081, 481091, 481097, 481113, 481114, 481130, 481136, 481138, 481143, 481154, 481157, 481181, 481183, 481192,
481212, 481217, 481220, 481229, 481263, 481270, 481271, 481272, 481277, 481291, 481295, 481308, 481311, 481325, 481339, 481340, 481345, 481350, 481378, 481381, 481385, 481412, 481426, 481434, 481442,
481444, 481450, 481454, 481471, 481483, 481490, 481514, 481515, 481517, 481533, 481536, 481566, 481568, 481569, 481582, 481606, 481612, 481615, 481616, 481626, 481647, 481650, 481659, 481667, 481668,
481687, 481690, 481700, 481701, 481703, 481708, 481709, 481737, 481753, 481759, 481761, 481765, 481776, 481779, 481790, 481802, 481803, 481804, 481810, 481856, 481860, 481861, 481864, 481867, 481870,
481877, 481881, 481886, 481908, 481909, 481923, 481943, 481949, 481952, 481956, 482004, 482011, 482018, 482023, 482026, 482036, 482047, 482048, 482051, 482052, 482064, 482070, 482092, 482094, 482096,
482098, 482101, 482103, 482106, 482111, 482126, 482133, 482142, 482146, 482157, 482159, 482160, 482166, 482171, 482183, 482185, 482233, 482234, 482239, 482247, 482248, 482270, 482278, 482282, 482283,
482286, 482291, 482294, 482309, 482337, 482349, 482364, 482366, 482367, 482373, 482376, 482381, 482413, 482419, 482420, 482423, 482430, 482433, 482434, 482446, 482448, 482453, 482462, 482467, 482472,
482474, 482489, 482492, 482494, 482495, 482498, 482506, 482513, 482518, 482537, 482548, 482552, 482558, 482579, 482602, 482603, 482604, 482607, 482608, 482661, 482666, 482681, 482688, 482704, 482705,
482731, 482735, 482736, 482744, 482752, 482761, 482764, 482773, 482774, 482783, 482794, 482801, 482804, 482807, 482814, 482816, 482819, 482825, 482846, 482857, 482868, 482874, 482876, 482892, 482897,
482899, 482911, 482913, 482936, 482947, 482955, 482959, 482966, 482978, 482983, 483028, 483029, 483034, 483040, 483042, 483061, 483096, 483104, 483110, 483113, 483120, 483142, 483146, 483147, 483165,
483184, 483200, 483202, 483214, 483232, 483235, 483241, 483257, 483260, 483289, 483324, 483330, 483352, 483355, 483368, 483371, 483386, 483403, 483405, 483407, 483408, 483426, 483435, 483441, 483444,
483447, 483470, 483472, 483491, 483494, 483504, 483509, 483524, 483529, 483530, 483538, 483541, 483546, 483550, 483568, 483572, 483588, 483589, 483592, 483597, 483603, 483605, 483612, 483619, 483630,
483645, 483647, 483669, 483681, 483688, 483701, 483703, 483719, 483730, 483733, 483737, 483745, 483759, 483761, 483781, 483786, 483788, 483793, 483813, 483814, 483829, 483830, 483843, 483845, 483869,
483888, 483891, 483894, 483895, 483907, 483908, 483915, 483923, 483937, 483950, 483963, 483964, 483966, 483982, 483986, 483989, 483999, 484001, 484011, 484013, 484017, 484020, 484021, 484023, 484026,
484030, 484032, 484052, 484068, 484074, 484077, 484082, 484087, 484088, 484092, 484095, 484102, 484143, 484144, 484148, 484153, 484159, 484166, 484176, 484183, 484189, 484202, 484204, 484223, 484242,
484254, 484261, 484274, 484285, 484287, 484289, 484301, 484308, 484309, 484312, 484313, 484318, 484333, 484362, 484368, 484370, 484377, 484384, 484387, 484394, 484429, 484430, 484442, 484455, 484456,
484459, 484476, 484478, 484507, 484508, 484511, 484562, 484572, 484574, 484578, 484582, 484586, 484590, 484599, 484603, 484604, 484617, 484620, 484622, 484624, 484649, 484653, 484655, 484657, 484658,
484659, 484667, 484678, 484688, 484689, 484717, 484733, 484746, 484750, 484762, 484769, 484790, 484797, 484823, 484824, 484825, 484830, 484839, 484851, 484866, 484870, 484871, 484882, 484901, 484927,
484947, 484948, 484955, 484963, 484965, 484976, 484979, 484981, 484985, 485004, 485023, 485028, 485035, 485038, 485045, 485059, 485080, 485082, 485085, 485126, 485127, 485130, 485131, 485137, 485138,
485139, 485150, 485153, 485159, 485161, 485163, 485165, 485166, 485174, 485200, 485204, 485205, 485206, 485207, 485209, 485210, 485214, 485221, 485223, 485224, 485232, 485239, 485256, 485260, 485263,
485272, 485273, 485276, 485277, 485279, 485285, 485298, 485310, 485313, 485328, 485341, 485345, 485352, 485358, 485362, 485364, 485370, 485377, 485379, 485380, 485382, 485389, 485399, 485408, 485418,
485422, 485437, 485462, 485463, 485471, 485479, 485480, 485488, 485494, 485496, 485497, 485507, 485516, 485521, 485541, 485548, 485550, 485571, 485580, 485599, 485604, 485608, 485614, 485631, 485634,
485653, 485660, 485662, 485676, 485679, 485692, 485694, 485695, 485760, 485778, 485785, 485803, 485808, 485812, 485830, 485852, 485860, 485868, 485870, 485873, 485875, 485883, 485893, 485899, 485913,
485932, 485933, 485946, 485952, 485955, 485960, 485972, 486005, 486012, 486026, 486031, 486043, 486045, 486048, 486050, 486055, 486063, 486080, 486087, 486089, 486098, 486114, 486115, 486117, 486125,
486129, 486131, 486132, 486137, 486142, 486143, 486151, 486155, 486162, 486180, 486190, 486210, 486214, 486216, 486217, 486231, 486233, 486240, 486241, 486242, 486246, 486251, 486285, 486298, 486318,
486322, 486333, 486363, 486375, 486382, 486402, 486421, 486422, 486431, 486432, 486435, 486444, 486445, 486447, 486454, 486460, 486469, 486472, 486481, 486482, 486497, 486503, 486516, 486519, 486521,
486528, 486536, 486537, 486542, 486543, 486557, 486559, 486570, 486580, 486581, 486583, 486590, 486595, 486603, 486604, 486612, 486614, 486615, 486642, 486646, 486659, 486683, 486685, 486704, 486723,
486731, 486736, 486743, 486757, 486762, 486765, 486804, 486807, 486811, 486813, 486815, 486829, 486830, 486833, 486835, 486837, 486851, 486853, 486864, 486868, 486874, 486886, 486889, 486898, 486913,
486932, 486933, 486937, 486948, 486965, 486969, 486981, 486999, 487012, 487020, 487022, 487032, 487033, 487040, 487046, 487072, 487073, 487074, 487077, 487079, 487080, 487085, 487087, 487095, 487108,
487117, 487119, 487124, 487128, 487152, 487167, 487173, 487176, 487186, 487187, 487198, 487214, 487217, 487225, 487227, 487239, 487252, 487256, 487268, 487274, 487276, 487284, 487299, 487300, 487303,
487310, 487312, 487314, 487321, 487324, 487340, 487345, 487352, 487353, 487377, 487386, 487387, 487395, 487402, 487434, 487441, 487446, 487450, 487451, 487466, 487468, 487469, 487470, 487477, 487481,
487498, 487501, 487502, 487509, 487510, 487514, 487518, 487528, 487537, 487555, 487556, 487562, 487575, 487592, 487593, 487599, 487601, 487615, 487616, 487619, 487641, 487651, 487654, 487657, 487670,
487673, 487680, 487691, 487697, 487708, 487710, 487713, 487719, 487723, 487745, 487748, 487769, 487770, 487780, 487788, 487791, 487801, 487804, 487824, 487827, 487833, 487834, 487843, 487844, 487861,
487868, 487872, 487885, 487889, 487896, 487908, 487915, 487916, 487924, 487943, 487944, 487947, 487980, 487985, 488004, 488011, 488017, 488018, 488030, 488035, 488037, 488059, 488060, 488069, 488075,
488090, 488094, 488108, 488114, 488115, 488123, 488124, 488125, 488138, 488151, 488153, 488154, 488196, 488202, 488205, 488212, 488222, 488229, 488230, 488239, 488257, 488268, 488276, 488277, 488286,
488299, 488300, 488312, 488314, 488323, 488326, 488339, 488348, 488353, 488355, 488375, 488379, 488391, 488406, 488411, 488418, 488427, 488428, 488435, 488437, 488438, 488440, 488464, 488476, 488480,
488483, 488487, 488488, 488496, 488508, 488521, 488524, 488531, 488554, 488566, 488583, 488600, 488605, 488606, 488611, 488617, 488618, 488627, 488633, 488635, 488658, 488660, 488665, 488674, 488676,
488683, 488714, 488725, 488727, 488760, 488761, 488765, 488766, 488781, 488782, 488784, 488785, 488786, 488800, 488803, 488810, 488814, 488820, 488829, 488832, 488840, 488845, 488850, 488852, 488853,
488869, 488877, 488888, 488907, 488915, 488950, 488975, 488981, 488990, 489007, 489024, 489028, 489031, 489034, 489036, 489049, 489050, 489055, 489059, 489060, 489063, 489079, 489106, 489110, 489124,
489125, 489137, 489152, 489162, 489169, 489171, 489173, 489175, 489185, 489189, 489200, 489211, 489223, 489245, 489253, 489270, 489282, 489287, 489290, 489304, 489330, 489336, 489350, 489363, 489366,
489367, 489370, 489371, 489372, 489374, 489386, 489387, 489392, 489405, 489410, 489420, 489425, 489426, 489488, 489503, 489509, 489520, 489522, 489527, 489530, 489559, 489561, 489563, 489567, 489571,
489576, 489577, 489583, 489607, 489614, 489617, 489622, 489630, 489636, 489642, 489654, 489655, 489657, 489661, 489666, 489694, 489729, 489740, 489742, 489753, 489755, 489802, 489803, 489810, 489817,
489848, 489850, 489863, 489877, 489908, 489911, 489914, 489923, 489926, 489947, 489948, 489950, 489951, 489952, 489967, 489971, 489995, 490014, 490019, 490023, 490024, 490032, 490033, 490039, 490041,
490042, 490048, 490049, 490050, 490057, 490061, 490068, 490080, 490081, 490107, 490111, 490113, 490115, 490118, 490122, 490141, 490165, 490166, 490186, 490193, 490202, 490214, 490225, 490272, 490284,
490285, 490287, 490295, 490296, 490304, 490316, 490342, 490375, 490386, 490389, 490398, 490419, 490425, 490431, 490432, 490475, 490494, 490495, 490501, 490504, 490510, 490530, 490548, 490565, 490595,
490600, 490601, 490604, 490609, 490610, 490623, 490624, 490635, 490637, 490641, 490642, 490643, 490644, 490654, 490663, 490668, 490671, 490678, 490689, 490694, 490713, 490724, 490730, 490739, 490755,
490757, 490762, 490780, 490828, 490829, 490847, 490855, 490860, 490862, 490864, 490867, 490869, 490872, 490888, 490889, 490890, 490898, 490911, 490923, 490936, 490952, 490963, 490964, 490976, 491000,
491005, 491014, 491015, 491017, 491024, 491031, 491041, 491053, 491055, 491066, 491071, 491085, 491087, 491090, 491095, 491097, 491099, 491111, 491116, 491122, 491154, 491155, 491157, 491162, 491167,
491168, 491179, 491180, 491183, 491188, 491207, 491210, 491230, 491232, 491233, 491237, 491244, 491249, 491252, 491257, 491260, 491275, 491280, 491312, 491314, 491315, 491332, 491367, 491368, 491371,
491374, 491398, 491403, 491409, 491421, 491422, 491431, 491433, 491436, 491439, 491441, 491447, 491464, 491480, 491486, 491495, 491529, 491533, 491547, 491569, 491573, 491586, 491599, 491609, 491614,
491623, 491637, 491638, 491639, 491644, 491663, 491672, 491675, 491676, 491684, 491708, 491715, 491721, 491725, 491727, 491730, 491740, 491744, 491755, 491763, 491767, 491768, 491783, 491789, 491802,
491807, 491823, 491825, 491843, 491854, 491865, 491882, 491885, 491889, 491900, 491908, 491912, 491919, 491941, 491942, 491957, 491959, 491960, 491970, 491998, 492004, 492021, 492028, 492039, 492054,
492087, 492088, 492098, 492104, 492111, 492115, 492125, 492126, 492129, 492149, 492153, 492177, 492186, 492188, 492203, 492204, 492232, 492244, 492254, 492255, 492259, 492265, 492274, 492287, 492303,
492304, 492309, 492315, 492328, 492343, 492346, 492356, 492364, 492365, 492367, 492373, 492391, 492397, 492420, 492421, 492432, 492439, 492443, 492449, 492472, 492484, 492491, 492495, 492496, 492497,
492500, 492514, 492536, 492558, 492568, 492569, 492570, 492609, 492613, 492625, 492634, 492636, 492637, 492645, 492675, 492676, 492683, 492684, 492695, 492696, 492697, 492720, 492725, 492740, 492752,
492762, 492777, 492779, 492785, 492797, 492802, 492803, 492806, 492829, 492840, 492861, 492862, 492863, 492869, 492871, 492876, 492902, 492906, 492908, 492921, 492925, 492935, 492949, 492954, 492955,
492964, 492977, 493002, 493016, 493032, 493050, 493053, 493065, 493066, 493074, 493077, 493082, 493100, 493104, 493105, 493126, 493128, 493145, 493149, 493150, 493156, 493171, 493172, 493176, 493201,
493215, 493225, 493270, 493278, 493280, 493291, 493295, 493302, 493322, 493327, 493348, 493362, 493364, 493365, 493376, 493378, 493397, 493416, 493421, 493423, 493425, 493434, 493451, 493456, 493462,
493466, 493467, 493471, 493476, 493488, 493491, 493493, 493506, 493518, 493531, 493534, 493536, 493576, 493584, 493585, 493601, 493616, 493618, 493620, 493625, 493632, 493637, 493651, 493654, 493655,
493674, 493675, 493689, 493710, 493744, 493792, 493812, 493822, 493824, 493831, 493832, 493843, 493844, 493849, 493852, 493893, 493908, 493918, 493921, 493925, 493945, 493948, 493953, 493964, 493979,
493981, 493989, 494030, 494031, 494049, 494054, 494085, 494099, 494103, 494105, 494127, 494132, 494137, 494148, 494159, 494160, 494165, 494167, 494174, 494175, 494176, 494179, 494188, 494196, 494209,
494214, 494216, 494220, 494221, 494223, 494250, 494257, 494258, 494260, 494262, 494273, 494275, 494277, 494279, 494284, 494297, 494299, 494309, 494317, 494321, 494322, 494323, 494325, 494333, 494335
